EMBL GEMs Corynebacterium glutamicum ATCC 13032: Transport, Inner Membrane
Organism: Corynebacterium glutamicum ATCC 13032
99 reactions and 46 genes.
The model file names no subsystems; reactions are grouped by the subsystem or pathway that their identifiers have in BiGG, VMH, KEGG or MetaCyc, so a group may be only a fragment of its pathway.

1. 1,2 diacylglycerol transport via flipping (periplasm to cytoplasm, n-C14:1)
   1,2-Diacyl-sn-glycerol (ditetradec-7-enoyl, n-C14:1) [periplasm] => 1,2-Diacyl-sn-glycerol (ditetradec-7-enoyl, n-C14:1) [cytosol]

2. 1,2 diacylglycerol transport via flipping (periplasm to cytoplasm, n-C16:0)
   1,2-Diacyl-sn-glycerol (dihexadecanoyl, n-C16:0) [periplasm] => 1,2-Diacyl-sn-glycerol (dihexadecanoyl, n-C16:0) [cytosol]

3. 1,2 diacylglycerol transport via flipping (periplasm to cytoplasm, n-C16:1)
   1,2-Diacyl-sn-glycerol (dihexadec-9-enoyl, n-C16:1) [periplasm] => 1,2-Diacyl-sn-glycerol (dihexadec-9-enoyl, n-C16:1) [cytosol]

4. 1,2 diacylglycerol transport via flipping (periplasm to cytoplasm, n-C18:0)
   1,2-Diacyl-sn-glycerol (dioctadecanoyl, n-C18:0) [periplasm] => 1,2-Diacyl-sn-glycerol (dioctadecanoyl, n-C18:0) [cytosol]

5. 1,2 diacylglycerol transport via flipping (periplasm to cytoplasm, n-C18:1)
   1,2-Diacyl-sn-glycerol (dioctadec-11-enoyl, n-C18:1) [periplasm] => 1,2-Diacyl-sn-glycerol (dioctadec-11-enoyl, n-C18:1) [cytosol]

6. 2-Acyl-sn-glycero-3-phosphoethanolamine (n-C12:0) transporter via facilitated diffusion (periplasm)
   2-Acyl-sn-glycero-3-phosphoethanolamine (n-C12:0) [periplasm] => 2-Acyl-sn-glycero-3-phosphoethanolamine (n-C12:0) [cytosol]

7. 2-Acyl-sn-glycero-3-phosphoethanolamine (n-C14:0) transporter via facilitated diffusion (periplasm)
   2-Acyl-sn-glycero-3-phosphoethanolamine (n-C14:0) [periplasm] => 2-Acyl-sn-glycero-3-phosphoethanolamine (n-C14:0) [cytosol]

8. 2-Acyl-sn-glycero-3-phosphoethanolamine (n-C14:1) transporter via facilitated diffusion (periplasm)
   2-Acyl-sn-glycero-3-phosphoethanolamine (n-C14:1) [periplasm] => 2-Acyl-sn-glycero-3-phosphoethanolamine (n-C14:1) [cytosol]

9. 2-Acyl-sn-glycero-3-phosphoethanolamine (n-C16:0) transporter via facilitated diffusion (periplasm)
   2-Acyl-sn-glycero-3-phosphoethanolamine (n-C16:0) [periplasm] => 2-Acyl-sn-glycero-3-phosphoethanolamine (n-C16:0) [cytosol]

10. 2-Acyl-sn-glycero-3-phosphoethanolamine (n-C16:1) transporter via facilitated diffusion (periplasm)
   2-Acyl-sn-glycero-3-phosphoethanolamine (n-C16:1) [periplasm] => 2-Acyl-sn-glycero-3-phosphoethanolamine (n-C16:1) [cytosol]

11. 2-Acyl-sn-glycero-3-phosphoethanolamine (n-C18:0) transporter via facilitated diffusion (periplasm)
   2-Acyl-sn-glycero-3-phosphoethanolamine (n-C18:0) [periplasm] => 2-Acyl-sn-glycero-3-phosphoethanolamine (n-C18:0) [cytosol]

12. 2-Acyl-sn-glycero-3-phosphoethanolamine (n-C18:1) transporter via facilitated diffusion (periplasm)
   2-Acyl-sn-glycero-3-phosphoethanolamine (n-C18:1) [periplasm] => 2-Acyl-sn-glycero-3-phosphoethanolamine (n-C18:1) [cytosol]

13. 2DHGLCNkt tpp
   H+ [periplasm] + 2-Dehydro-D-gluconate [periplasm] => H+ [cytosol] + 2-Dehydro-D-gluconate [cytosol]

14. 4 hydroxyphenylacetate transport in via proton symport periplasm
   H+ [periplasm] + 4-Hydroxyphenylacetate [periplasm] => H+ [cytosol] + 4-Hydroxyphenylacetate [cytosol]
   Genes: NP_599409.1 or NP_601425.2

15. 5-Dehydro-D-gluconate transport via proton symport, reversible (periplasm)
   5-Dehydro-D-gluconate [periplasm] + H+ [periplasm] <=> 5-Dehydro-D-gluconate [cytosol] + H+ [cytosol]
   Genes: NP_602098.1

16. Na+/Acetate symport (periplasm)
   Acetate [periplasm] + Sodium [periplasm] <=> Acetate [cytosol] + Sodium [cytosol]
   Genes: NP_600062.1

17. L-alanine transport in via proton symport (periplasm)
   L-Alanine [periplasm] + H+ [periplasm] => L-Alanine [cytosol] + H+ [cytosol]
   Genes: NP_599715.1

18. L-arabinose transport via proton antiport (periplasm)
   L-Arabinose [cytosol] + H+ [periplasm] => H+ [cytosol] + L-Arabinose [periplasm]
   Genes: NP_599902.1

19. Arsenite transporter via sodium antiport (periplasm)
   Arsenite [cytosol] + Sodium [periplasm] => Sodium [cytosol] + Arsenite [periplasm]
   Genes: NP_600726.2

20. L-aspartate transport in via proton symport (periplasm)
   L-Aspartate [periplasm] + H+ [periplasm] => L-Aspartate [cytosol] + H+ [cytosol]
   Genes: NP_601751.1

21. Beta-alanine transport in via proton symport (periplasm)
   Beta-Alanine [periplasm] + H+ [periplasm] => Beta-Alanine [cytosol] + H+ [cytosol]
   Genes: NP_599715.1

22. Butanesulfonate transport via ABC system (periplasm)
   ATP [cytosol] + H2O [cytosol] + Butanesulfonate [periplasm] => ADP [cytosol] + Butanesulfonate [cytosol] + H+ [cytosol] + Phosphate [cytosol]
   Genes: NP_600445.1 and NP_600446.1 and NP_600447.1

23. Butyrate transport via proton symport, reversible (periplasm)
   Butyrate (n-C4:0) [periplasm] + H+ [periplasm] <=> Butyrate (n-C4:0) [cytosol] + H+ [cytosol]
   Genes: NP_600395.1

24. Benzoate transport in via proton symport (periplasm)
   H+ [periplasm] + Benzoate [periplasm] => H+ [cytosol] + Benzoate [cytosol]
   Genes: NP_600304.1

25. Calcium transport via ABC system (periplasm), EC 3.6.3.8
   ATP [cytosol] + H2O [cytosol] + Calcium [periplasm] => ADP [cytosol] + Calcium [cytosol] + H+ [cytosol] + Phosphate [cytosol]
   Genes: NP_600762.1

26. Choline transport via proton symport (periplasm)
   Choline [periplasm] + H+ [periplasm] => Choline [cytosol] + H+ [cytosol]
   Genes: NP_601511.1

27. CITt kt
   Citrate [periplasm] + H+ [periplasm] => Citrate [cytosol] + H+ [cytosol]
   Genes: NP_599319.2 or NP_602265.1

28. L-carnitine transport via ABC system (periplasm)
   ATP [cytosol] + H2O [cytosol] + L-Carnitine [periplasm] => ADP [cytosol] + L-Carnitine [cytosol] + H+ [cytosol] + Phosphate [cytosol]

29. L-carnitine outward transport (H+ antiport)
   L-Carnitine [periplasm] + H+ [periplasm] <=> L-Carnitine [cytosol] + H+ [cytosol]
   Genes: NP_602258.1

30. D-carnitine outward transport (H+ antiport)
   D-Carnitine [periplasm] + H+ [periplasm] <=> D-Carnitine [cytosol] + H+ [cytosol]
   Genes: NP_602258.1

31. Crotonobetaine transport via ABC system (periplasm)
   ATP [cytosol] + H2O [cytosol] + Crotonobetaine [periplasm] => ADP [cytosol] + Crotonobetaine [cytosol] + H+ [cytosol] + Phosphate [cytosol]

32. Cronobetaine outward transport (H+ antiport)
   Crotonobetaine [periplasm] + H+ [periplasm] <=> Crotonobetaine [cytosol] + H+ [cytosol]
   Genes: NP_602258.1

33. L-cysteine export via ABC system (cytoplasm to periplasm), EC 3.6.3.21
   ATP [cytosol] + L-Cysteine [cytosol] + H2O [cytosol] => ADP [cytosol] + H+ [cytosol] + Phosphate [cytosol] + L-Cysteine [periplasm]
   Genes: (NP_600313.1 and NP_601277.2) or (NP_600741.1 and NP_601277.2) or (NP_601277.2 and NP_601278.1)

34. D-alanine transport in via proton symport (periplasm)
   D-Alanine [periplasm] + H+ [periplasm] => D-Alanine [cytosol] + H+ [cytosol]
   Genes: NP_599715.1

35. D-arabinose transport via proton antiport (periplasm)
   H+ [periplasm] + D Arabinose [cytosol] => H+ [cytosol] + D Arabinose [periplasm]
   Genes: NP_599431.2 or NP_599902.1

36. D-serine transport in via proton symport (periplasm)
   H+ [periplasm] + D-Serine [periplasm] => H+ [cytosol] + D-Serine [cytosol]
   Genes: NP_599715.1

37. Ethanesulfonate transport via ABC system (periplasm)
   ATP [cytosol] + H2O [cytosol] + Ethanesulfonate [periplasm] => ADP [cytosol] + Ethanesulfonate [cytosol] + H+ [cytosol] + Phosphate [cytosol]
   Genes: NP_600445.1 and NP_600446.1 and NP_600447.1

38. Iron (III) transport via ABC system (GTP) (periplasm)
   GTP [cytosol] + H2O [cytosol] + Fe3+ [periplasm] => Fe3+ [cytosol] + GDP [cytosol] + H+ [cytosol] + Phosphate [cytosol]
   Genes: NP_601485.1

39. Enterochelin transport2 via ABC system periplasm
   ATP [cytosol] + Enterochelin [cytosol] + H2O [cytosol] => ADP [cytosol] + H+ [cytosol] + Phosphate [cytosol] + Enterochelin [periplasm]
   Genes: NP_600358.1

40. D-fructose transport via PEP:Pyr PTS (periplasm)
   Phosphoenolpyruvate [cytosol] + D-Fructose [periplasm] => D-Fructose 1-phosphate [cytosol] + Pyruvate [cytosol]

41. D-galactose transport via ABC system (periplasm), EC 3.6.3.17
   ATP [cytosol] + H2O [cytosol] + D-Galactose [periplasm] => ADP [cytosol] + D-Galactose [cytosol] + H+ [cytosol] + Phosphate [cytosol]

42. D-gluconate transport via proton symport, reversible (periplasm)
   D-Gluconate [periplasm] + H+ [periplasm] <=> D-Gluconate [cytosol] + H+ [cytosol]
   Genes: NP_602098.1

43. D-glucose transport via PEP:Pyr PTS (periplasm)
   Phosphoenolpyruvate [cytosol] + D-Glucose [periplasm] => D-Glucose 6-phosphate [cytosol] + Pyruvate [cytosol]

44. L-glutamate transport via proton symport, reversible (periplasm)
   L-Glutamate [periplasm] + H+ [periplasm] <=> L-Glutamate [cytosol] + H+ [cytosol]
   Genes: NP_601751.1

45. Glycine betaine transport via proton symport (periplasm)
   Glycine betaine [periplasm] + H+ [periplasm] => Glycine betaine [cytosol] + H+ [cytosol]
   Genes: NP_602258.1

46. Glycolate transport via proton symport, reversible (periplasm)
   Glycolate [periplasm] + H+ [periplasm] <=> Glycolate [cytosol] + H+ [cytosol]

47. Glycolate transport via sodium symport (periplasm)
   Glycolate [periplasm] + Sodium [periplasm] => Glycolate [cytosol] + Sodium [cytosol]
   Genes: NP_600062.1

48. Glycerol transport via channel (periplasm)
   Glycerol [cytosol] <=> Glycerol [periplasm]
   Genes: none (spontaneous)

49. Glycine transport in via proton symport (periplasm)
   Glycine [periplasm] + H+ [periplasm] => Glycine [cytosol] + H+ [cytosol]
   Genes: NP_599715.1

50. H2O transport via diffusion (periplasm)
   H2O [periplasm] <=> H2O [cytosol]
   Genes: none (spontaneous)

51. Hexanoate transport via proton symport, reversible (periplasm)
   H+ [periplasm] + Hexanoate (n-C6:0) [periplasm] <=> H+ [cytosol] + Hexanoate (n-C6:0) [cytosol]
   Genes: NP_600395.1

52. L-histidine transport via ABC system (periplasm), EC 3.6.3.21
   ATP [cytosol] + H2O [cytosol] + L-Histidine [periplasm] => ADP [cytosol] + H+ [cytosol] + L-Histidine [cytosol] + Phosphate [cytosol]
   Genes: NP_600550.1 and NP_600551.1

53. L-idonate transport via proton symport, reversible (periplasm), EC 3.6.3
   H+ [periplasm] + L-Idonate [periplasm] <=> H+ [cytosol] + L-Idonate [cytosol]
   Genes: NP_602098.1

54. Isethionate transport via ABC system (periplasm)
   ATP [cytosol] + H2O [cytosol] + Isethionic acid [periplasm] => ADP [cytosol] + H+ [cytosol] + Isethionic acid [cytosol] + Phosphate [cytosol]
   Genes: NP_600445.1 and NP_600446.1 and NP_600447.1

55. Lactose transport via proton aniport (periplasm)
   Lactose [cytosol] + H+ [periplasm] => H+ [cytosol] + Lactose [periplasm]
   Genes: NP_599902.1

56. Methanesulfonate transport via ABC system (periplasm)
   ATP [cytosol] + H2O [cytosol] + Methanesulfonate [periplasm] => ADP [cytosol] + H+ [cytosol] + Methanesulfonate [cytosol] + Phosphate [cytosol]
   Genes: NP_600445.1 and NP_600446.1 and NP_600447.1

57. Phosphatidate transport via ABC system (n-C16:0, periplasm)
   ATP [cytosol] + H2O [cytosol] + 1,2-dihexadecanoyl-sn-glycerol 3-phosphate [cytosol] => ADP [cytosol] + H+ [cytosol] + Phosphate [cytosol] + 1,2-dihexadecanoyl-sn-glycerol 3-phosphate [periplasm]
   Genes: NP_600191.1 or NP_600651.1 or NP_601498.1

58. Phosphatidate transport via ABC system (n-C16:1, periplasm)
   ATP [cytosol] + H2O [cytosol] + 1,2-dihexadec-9-enoyl-sn-glycerol 3-phosphate [cytosol] => ADP [cytosol] + H+ [cytosol] + Phosphate [cytosol] + 1,2-dihexadec-9-enoyl-sn-glycerol 3-phosphate [periplasm]
   Genes: NP_600191.1 or NP_600651.1 or NP_601498.1

59. Phosphatidate transport via ABC system (n-C18:0, periplasm)
   ATP [cytosol] + H2O [cytosol] + 1,2-dioctadecanoyl-sn-glycerol 3-phosphate [cytosol] => ADP [cytosol] + H+ [cytosol] + Phosphate [cytosol] + 1,2-dioctadecanoyl-sn-glycerol 3-phosphate [periplasm]
   Genes: NP_600191.1 or NP_600651.1 or NP_601498.1

60. Phosphatidate transport via ABC system (n-C18:1, periplasm)
   ATP [cytosol] + H2O [cytosol] + 1,2-dioctadec-11-enoyl-sn-glycerol 3-phosphate [cytosol] => ADP [cytosol] + H+ [cytosol] + Phosphate [cytosol] + 1,2-dioctadec-11-enoyl-sn-glycerol 3-phosphate [periplasm]
   Genes: NP_600191.1 or NP_600651.1 or NP_601498.1

61. Phenylacetic acid transport via sodium symport MSF
   Sodium [periplasm] + Phenylacetic acid [periplasm] <=> Sodium [cytosol] + Phenylacetic acid [cytosol]
   Genes: NP_600062.1

62. Phosphatidylethanolamine transport via ABC system (n-C12:0, periplasm)
   ATP [cytosol] + H2O [cytosol] + Phosphatidylethanolamine (didodecanoyl, n-C12:0) [cytosol] => ADP [cytosol] + H+ [cytosol] + Phosphate [cytosol] + Phosphatidylethanolamine (didodecanoyl, n-C12:0) [periplasm]
   Genes: NP_600191.1 or NP_600651.1 or NP_601498.1

63. Phosphatidylethanolamine transport via ABC system (n-C14:0, periplasm)
   ATP [cytosol] + H2O [cytosol] + Phosphatidylethanolamine (ditetradecanoyl, n-C14:0) [cytosol] => ADP [cytosol] + H+ [cytosol] + Phosphate [cytosol] + Phosphatidylethanolamine (ditetradecanoyl, n-C14:0) [periplasm]
   Genes: NP_600191.1 or NP_600651.1 or NP_601498.1

64. Phosphatidylethanolamine transport via ABC system (n-C14:1, periplasm)
   ATP [cytosol] + H2O [cytosol] + Phosphatidylethanolamine (ditetradec-7-enoyl, n-C14:1) [cytosol] => ADP [cytosol] + H+ [cytosol] + Phosphate [cytosol] + Phosphatidylethanolamine (ditetradec-7-enoyl, n-C14:1) [periplasm]
   Genes: NP_600191.1 or NP_600651.1 or NP_601498.1

65. Phosphatidylethanolamine transport via ABC system (n-C16:0, periplasm)
   ATP [cytosol] + H2O [cytosol] + Phosphatidylethanolamine (dihexadecanoyl, n-C16:0) [cytosol] => ADP [cytosol] + H+ [cytosol] + Phosphate [cytosol] + Phosphatidylethanolamine (dihexadecanoyl, n-C16:0) [periplasm]
   Genes: NP_600191.1 or NP_600651.1 or NP_601498.1

66. Phosphatidylethanolamine transport via ABC system (n-C16:1, periplasm)
   ATP [cytosol] + H2O [cytosol] + Phosphatidylethanolamine (dihexadec-9enoyl, n-C16:1) [cytosol] => ADP [cytosol] + H+ [cytosol] + Phosphate [cytosol] + Phosphatidylethanolamine (dihexadec-9enoyl, n-C16:1) [periplasm]
   Genes: NP_600191.1 or NP_600651.1 or NP_601498.1

67. Phosphatidylethanolamine transport via ABC system (n-C18:0, periplasm)
   ATP [cytosol] + H2O [cytosol] + Phosphatidylethanolamine (dioctadecanoyl, n-C18:0) [cytosol] => ADP [cytosol] + H+ [cytosol] + Phosphate [cytosol] + Phosphatidylethanolamine (dioctadecanoyl, n-C18:0) [periplasm]
   Genes: NP_600191.1 or NP_600651.1 or NP_601498.1

68. Phosphatidylethanolamine transport via ABC system (n-C18:1, periplasm)
   ATP [cytosol] + H2O [cytosol] + Phosphatidylethanolamine (dioctadec-11-enoyl, n-C18:1) [cytosol] => ADP [cytosol] + H+ [cytosol] + Phosphate [cytosol] + Phosphatidylethanolamine (dioctadec-11-enoyl, n-C18:1) [periplasm]
   Genes: NP_600191.1 or NP_600651.1 or NP_601498.1

69. Phosphatidylglycerol transport via ABC system (n-C14:1, periplasm)
   ATP [cytosol] + H2O [cytosol] + Phosphatidylglycerol (ditetradec-7-enoyl, n-C14:1) [cytosol] => ADP [cytosol] + H+ [cytosol] + Phosphate [cytosol] + Phosphatidylglycerol (ditetradec-7-enoyl, n-C14:1) [periplasm]
   Genes: NP_600191.1 or NP_600651.1 or NP_601498.1

70. Phosphatidylglycerol transport via ABC system (n-C16:0, periplasm)
   ATP [cytosol] + H2O [cytosol] + Phosphatidylglycerol (dihexadecanoyl, n-C16:0) [cytosol] => ADP [cytosol] + H+ [cytosol] + Phosphate [cytosol] + Phosphatidylglycerol (dihexadecanoyl, n-C16:0) [periplasm]
   Genes: NP_600191.1 or NP_600651.1 or NP_601498.1

71. Phosphatidylglycerol transport via ABC system (n-C16:1, periplasm)
   ATP [cytosol] + H2O [cytosol] + Phosphatidylglycerol (dihexadec-9-enoyl, n-C16:1) [cytosol] => ADP [cytosol] + H+ [cytosol] + Phosphate [cytosol] + Phosphatidylglycerol (dihexadec-9-enoyl, n-C16:1) [periplasm]
   Genes: NP_600191.1 or NP_600651.1 or NP_601498.1

72. Phosphatidylglycerol transport via ABC system (n-C18:0, periplasm)
   ATP [cytosol] + H2O [cytosol] + Phosphatidylglycerol (dioctadecanoyl, n-C18:0) [cytosol] => ADP [cytosol] + H+ [cytosol] + Phosphate [cytosol] + Phosphatidylglycerol (dioctadecanoyl, n-C18:0) [periplasm]
   Genes: NP_600191.1 or NP_600651.1 or NP_601498.1

73. Phosphatidylglycerol transport via ABC system (n-C18:1, periplasm)
   ATP [cytosol] + H2O [cytosol] + Phosphatidylglycerol (dioctadec-11-enoyl, n-C18:1) [cytosol] => ADP [cytosol] + H+ [cytosol] + Phosphate [cytosol] + Phosphatidylglycerol (dioctadec-11-enoyl, n-C18:1) [periplasm]
   Genes: NP_600191.1 or NP_600651.1 or NP_601498.1

74. Phosphatidylglycerophosphate transport via ABC system (n-C16:0, periplasm)
   ATP [cytosol] + H2O [cytosol] + Phosphatidylglycerophosphate (dihexadecanoyl, n-C16:0) [cytosol] => ADP [cytosol] + H+ [cytosol] + Phosphate [cytosol] + Phosphatidylglycerophosphate (dihexadecanoyl, n-C16:0) [periplasm]
   Genes: NP_600191.1 or NP_600651.1 or NP_601498.1

75. Phosphatidylglycerophosphate transport via ABC system (n-C18:0, periplasm)
   ATP [cytosol] + H2O [cytosol] + Phosphatidylglycerophosphate (dioctadecanoyl, n-C18:0) [cytosol] => ADP [cytosol] + H+ [cytosol] + Phosphate [cytosol] + Phosphatidylglycerophosphate (dioctadecanoyl, n-C18:0) [periplasm]
   Genes: NP_600191.1 or NP_600651.1 or NP_601498.1

76. Na+/Propionate symporter (periplasm)
   Sodium [periplasm] + Propionate (n-C3:0) [periplasm] => Sodium [cytosol] + Propionate (n-C3:0) [cytosol]
   Genes: NP_600389.1

77. L-proline reversible transport via proton symport (periplasm)
   H+ [periplasm] + L-Proline [periplasm] <=> H+ [cytosol] + L-Proline [cytosol]
   Genes: NP_600381.1 or NP_602258.1

78. Na+/Proline-L symporter (periplasm)
   Sodium [periplasm] + L-Proline [periplasm] => Sodium [cytosol] + L-Proline [cytosol]
   Genes: NP_600389.1

79. Salmochelin S4 transport via ABC system periplasm
   ATP [cytosol] + H2O [cytosol] + Salmochelin-S4 [cytosol] => ADP [cytosol] + H+ [cytosol] + Phosphate [cytosol] + Salmochelin-S4 [periplasm]
   Genes: NP_600358.1

80. Shikimate transport in via proton symport (periplasm)
   H+ [periplasm] + Shikimate [periplasm] => H+ [cytosol] + Shikimate [cytosol]
   Genes: NP_602106.1

81. Sulfoacetate transport via ABC system (periplasm)
   ATP [cytosol] + H2O [cytosol] + Sulfoacetate [periplasm] => ADP [cytosol] + H+ [cytosol] + Phosphate [cytosol] + Sulfoacetate [cytosol]
   Genes: NP_600445.1 and NP_600446.1 and NP_600447.1

82. Taurine transport via ABC system (periplasm), EC 3.6.3.36
   ATP [cytosol] + H2O [cytosol] + Taurine [periplasm] => ADP [cytosol] + H+ [cytosol] + Phosphate [cytosol] + Taurine [cytosol]
   Genes: NP_600445.1 and NP_600446.1 and NP_600447.1

83. L-threonine efflux transport via proton antiport (periplasm)
   L-Threonine [cytosol] + H+ [periplasm] => H+ [cytosol] + L-Threonine [periplasm]
   Genes: NP_599398.1 or NP_599841.1 or NP_601545.1

84. L-tyrosine reversible transport via proton symport (periplasm)
   H+ [periplasm] + L-Tyrosine [periplasm] <=> H+ [cytosol] + L-Tyrosine [cytosol]
   Genes: NP_599726.1

85. Uracil transport in via proton symport (periplasm)
   H+ [periplasm] + Uracil [periplasm] => H+ [cytosol] + Uracil [cytosol]
   Genes: NP_601146.1

86. Vanillateproton symport transport
   H+ [periplasm] + Vanillate [periplasm] <=> H+ [cytosol] + Vanillate [cytosol]
   Genes: NP_601586.1

87. L-arginine transport via ABC system (periplasm), EC 3.6.3.21
   ATP [cytosol] + H2O [cytosol] + L-Arginine [periplasm] => ADP [cytosol] + L-Arginine [cytosol] + H+ [cytosol] + Phosphate [cytosol]
   Genes: NP_600550.1 and NP_600551.1

88. Arginine/ornithine antiporter (periplasm)
   Ornithine [cytosol] + L-Arginine [periplasm] <=> L-Arginine [cytosol] + Ornithine [periplasm]
   Genes: NP_600195.1

89. L-arginine transport out via proton antiport (cytoplasm to periplasm)
   L-Arginine [cytosol] + H+ [periplasm] => H+ [cytosol] + L-Arginine [periplasm]
   Genes: NP_600485.1

90. Arsenate reversible transport via symport (periplasm)
   H+ [periplasm] + Arsenate [periplasm] <=> Arsenate [cytosol] + H+ [cytosol]

91. Arsenate transporter via sodium antiport (periplasm)
   Arsenate [cytosol] + Sodium [periplasm] => Sodium [cytosol] + Arsenate [periplasm]
   Genes: NP_600726.2

92. Iron (II) transport via ABC system (GTP) (periplasm)
   GTP [cytosol] + H2O [cytosol] + Fe2+ [periplasm] => Fe2+ [cytosol] + GDP [cytosol] + H+ [cytosol] + Phosphate [cytosol]
   Genes: NP_601485.1

93. Iron(II) transport out via antiport (periplasm)
   Fe2+ [cytosol] + H+ [periplasm] + Potassium [periplasm] => H+ [cytosol] + Potassium [cytosol] + Fe2+ [periplasm]

94. Glutathione export via ABC system (cytoplasm to periplasm)
   ATP [cytosol] + Reduced glutathione [cytosol] + H2O [cytosol] => ADP [cytosol] + H+ [cytosol] + Phosphate [cytosol] + Reduced glutathione [periplasm]
   Genes: NP_600191.1 or (NP_600313.1 and NP_601277.2) or (NP_600741.1 and NP_601277.2) or (NP_601277.2 and NP_601278.1)

95. Reduced glutathione via ABC system (periplasm)
   ATP [cytosol] + H2O [cytosol] + Reduced glutathione [periplasm] => ADP [cytosol] + Reduced glutathione [cytosol] + H+ [cytosol] + Phosphate [cytosol]
   Genes: (NP_601199.1 and NP_601520.1 and NP_601521.1 and NP_601522.1) or (NP_601199.1 and NP_601520.1 and NP_601522.1 and NP_601852.2)

96. L-lysine transport via ABC system (periplasm), EC 3.6.3.21
   ATP [cytosol] + H2O [cytosol] + L-Lysine [periplasm] => ADP [cytosol] + H+ [cytosol] + L-Lysine [cytosol] + Phosphate [cytosol]
   Genes: NP_600550.1 and NP_600551.1

97. L-lysine transport out via proton antiport (cytoplasm to periplasm)
   L-Lysine [cytosol] + H+ [periplasm] => H+ [cytosol] + L-Lysine [periplasm]
   Genes: NP_600485.1

98. Melibiose transport in via symport (periplasm)
   H+ [periplasm] + Melibiose [periplasm] => H+ [cytosol] + Melibiose [cytosol]

99. Melibiose transport in via antiport (periplasm)
   Melibiose [cytosol] + H+ [periplasm] => H+ [cytosol] + Melibiose [periplasm]
   Genes: NP_599902.1

Genes: NP_599409.1, NP_601425.2, NP_602098.1, NP_600062.1, NP_599715.1, NP_599902.1, NP_600550.1, NP_600551.1, NP_600195.1, NP_600485.1, NP_600726.2, NP_601751.1, NP_600445.1, NP_600446.1, NP_600447.1, NP_600395.1, NP_600304.1, NP_600762.1, NP_601511.1, NP_599319.2, NP_602265.1, NP_602258.1, NP_600313.1, NP_601277.2, NP_600741.1, NP_601278.1, NP_599431.2, NP_601485.1, NP_600358.1, NP_600191.1, NP_601199.1, NP_601520.1, NP_601521.1, NP_601522.1, NP_601852.2, NP_600651.1, NP_601498.1, NP_600389.1, NP_600381.1, NP_602106.1, NP_599398.1, NP_599841.1, NP_601545.1, NP_599726.1, NP_601146.1, NP_601586.1